# Biosynthesis of various siderophores - Staphylococcus pettenkoferi
KEGG pathway spet00975
Organism: Staphylococcus pettenkoferi (Prokaryotes > Bacteria > Bacilli > Staphylococcus)
Projected from a reference pathway through KEGG orthologs, so not all of it need apply to this organism.
Class: Metabolism > Biosynthesis of other secondary metabolites

[Staphyloferrin A biosynthesis, L-ornithine => staphyloferrin A (module M00876, complete in this genome)]
(1) L-Ornithine <=> D-Ornithine (R00672, EC 5.1.1.12). Catalysed by ornithine racemase: CEP67_04910.
(2) D-Ornithine + Citrate => N5-Citryl-D-ornithine. D-Ornithine + Citrate + ATP <=> N5-Citryl-D-ornithine + AMP + Diphosphate (R12353, EC 6.3.2.58). Catalysed by D-ornithine---citrate ligase: CEP67_04920, CEP67_08220.
(3) N5-Citryl-D-ornithine + Citrate => Staphyloferrin A. N5-Citryl-D-ornithine + Citrate + ATP <=> Staphyloferrin A + AMP + Diphosphate (R12354, EC 6.3.2.57). Catalysed by staphyloferrin A synthase: CEP67_04915.

[Further reactions]
* 2-[(L-Alanin-3-ylcarbamoyl)methyl]-2-hydroxybutanedioate => 2-[(2-Aminoethylcarbamoyl)methyl]-2-hydroxybutanedioate. 2-[(L-Alanin-3-ylcarbamoyl)methyl]-2-hydroxybutanedioate <=> 2-[(2-Aminoethylcarbamoyl)methyl]-2-hydroxybutanedioate + CO2 (R12309, EC 4.1.1.117). Catalysed by 2-[(L-alanin-3-ylcarbamoyl)methyl]-2-hydroxybutanedioate decarboxylase: CEP67_08210.

[Modules complete in this genome]
* Staphyloferrin A biosynthesis, L-ornithine => staphyloferrin A (M00876)
